A KEGG organism pathway
Organism: Pectobacterium versatile (Prokaryotes > Bacteria > Enterobacteria > Pectobacterium)
Genes are placed on KEGG's reference pathway by orthology. The organism may not use every step.

Genes
- cysE (OA04_01920): serine acetyltransferase [K00640; EC 2.3.1.30]
- wecA2 (OA04_15010): undecaprenyl-phosphate alpha-N-acetylglucosaminyltransferase [K02851; EC 2.7.8.33, 2.7.8.35]
- wecA (OA04_42790): undecaprenyl-phosphate alpha-N-acetylglucosaminyl1-phosphate transferase [K02851; EC 2.7.8.33, 2.7.8.35]
- wecG (OA04_42690): UDP-N-acetyl-D-mannosaminuronic acid transferase [K02852; EC 2.4.1.180]
- wcaB (OA04_09820): putative colanic acid biosynthesis acetyltransferase WcaB [K03819; EC 2.3.1.-]
- wecF (OA04_42710): 4-alpha-L-fucosyltransferase [K12582; EC 2.4.1.325]

Name of this pathway: Exopolysaccharide biosynthesis - Pectobacterium versatile
KEGG pathway pvz00543
Class: Metabolism > Glycan biosynthesis and metabolism
